PpGpp biosynthesis in Vulcanibacillus modesticaldus

Class: Purine metabolism. Proteins placed by automatic annotation (unreviewed entries).

Sub-pathway: ppGpp from GTP
Step 1 of 2: GTP diphosphokinase (EC 2.7.6.5). Genes: BHF71_10425 (A0A1D2YTF3)
  GTP + ATP = guanosine 3'-diphosphate 5'-triphosphate + AMP [RHEA:22088]
